L-tryptophan biosynthesis in Candidatus Accumulibacter cognatus

Class: Amino-acid biosynthesis. Proteins placed by automatic annotation (unreviewed entries).

Sub-pathway: L-tryptophan from chorismate
Step 1 of 5: anthranilate synthase (EC 4.1.3.27). Genes: trpE (AW06_000183, A0A080MAV9)
  chorismate + L-glutamine = anthranilate + pyruvate + L-glutamate + H(+) [RHEA:21732]
Step 2 of 5: anthranilate phosphoribosyltransferase (EC 2.4.2.18). Genes: trpD (AW06_003085, A0A080M3G1)
  N-(5-phospho-beta-D-ribosyl)anthranilate + diphosphate = 5-phospho-alpha-D-ribose 1-diphosphate + anthranilate [RHEA:11768]
Step 3 of 5: phosphoribosylanthranilate isomerase (EC 5.3.1.24). Genes: trpF (AW06_003314, A0A080M2W2)
  N-(5-phospho-beta-D-ribosyl)anthranilate = 1-(2-carboxyphenylamino)-1-deoxy-D-ribulose 5-phosphate [RHEA:21540]
Step 4 of 5: indole-3-glycerol-phosphate synthase (EC 4.1.1.48). Genes: trpC (AW06_003086, A0A080M3R3)
  1-(2-carboxyphenylamino)-1-deoxy-D-ribulose 5-phosphate + H(+) = (1S,2R)-1-C-(indol-3-yl)glycerol 3-phosphate + CO2 + H2O [RHEA:23476]
Step 5 of 5: tryptophan synthase (EC 4.2.1.20). Genes: trpB_2 (AW06_003315, A0A080M305), trpB_1 (AW06_002363, A0A080M5E6), trpA (AW06_003316, A0A080MEK0)
  (1S,2R)-1-C-(indol-3-yl)glycerol 3-phosphate + L-serine = D-glyceraldehyde 3-phosphate + L-tryptophan + H2O [RHEA:10532]
